Target: MBNL2
Organism: Homo sapiens
Evidence: text mining, prediction, high-throughput screens or automatic expansion of pathway diagrams; not curated as such by hand
Identifier: Q5VZF2
Protein name: Muscleblind-like protein 2

Text-mined or predicted regulation:
1. PRDM14 (PR domain zinc finger protein 14) regulates transcription of MBNL2 [PAZAR, DoRothEA confidence D; PMID 20953172]
2. Transcription factors without a cited paper, each regulates transcription of MBNL2: ARID3A, ATF1, ATF3, CDX2, CEBPB, CEBPG, CREB3, ESRRA, FOSL2, FOXA2, FOXK2, FOXM1, GATA1, GATA6, HMBOX1, IKZF1, JUN, LEF1, LHX2, MAFB, MAFF, MAFG, MAFK, MEIS2, NFIC, NR1H2, NR2F2, NR2F6, ONECUT1, PBX3, PGR, PPARG, PROX1, RELA, RFX5, RXRA, SP1, TAL1, TCF7L2, TEAD4, TERF2, TWIST1, ZNF318, ZNF92 [ReMap, DoRothEA confidence D]; CEBPA, FOS [PAZAR, ReMap, DoRothEA confidence B]; CTCF, ESR1, ETS1, FOXA1, GATA2, MITF, SOX2, STAT1, TFAP2C [PAZAR, DoRothEA confidence D]; FOSL1, JUND [JASPAR, ReMap, DoRothEA confidence C]; FOXP1 [ARACNe-GTEx, PAZAR, DoRothEA confidence D]; HNF4A [HOCOMOCO, JASPAR, PAZAR, ReMap, DoRothEA confidence B]; NR3C1, TEAD1 [ARACNe-GTEx, ReMap, DoRothEA confidence C]; OTX2, PBX2, PDX1, SOX10 [HOCOMOCO, ReMap, DoRothEA confidence C]